LPS lipid A biosynthesis in Shimia gijangensis

Class: Bacterial outer membrane biogenesis. Proteins placed by automatic annotation (unreviewed entries).

Member: glucosamine-1-phosphate N-acetyltransferase (EC 2.3.1.157); UDP-N-acetylglucosamine diphosphorylase (EC 2.7.7.23). Genes: glmU (SAMN05444000_11163, A0A1M6L2K7)
  alpha-D-glucosamine 1-phosphate + acetyl-CoA = N-acetyl-alpha-D-glucosamine 1-phosphate + CoA + H(+) [RHEA:13725]
  N-acetyl-alpha-D-glucosamine 1-phosphate + UTP + H(+) = UDP-N-acetyl-alpha-D-glucosamine + diphosphate [RHEA:13509]
